# Nitrogen metabolism - Wolbachia endosymbiont of Aedes albopictus
KEGG pathway weq00910
Organism: Wolbachia endosymbiont of Aedes albopictus (Prokaryotes > Bacteria > Alphaproteobacteria > Wolbachia)
The steps and any description are KEGG's general ones. This genome's genes are matched to them by orthology.
Class: Metabolism > Energy metabolism

## Reactions
* Ammonia => L-Glutamine. ATP + L-Glutamate + Ammonia <=> ADP + Orthophosphate + L-Glutamine (R00253, EC 6.3.1.2). Catalysed by glutamine synthetase: NHG98_06225.
* L-Glutamate <=> Ammonia. L-Glutamate + NAD+ + H2O <=> 2-Oxoglutarate + Ammonia + NADH + H+ (R00243, EC 1.4.1.2). Catalysed by glutamate dehydrogenase: NHG98_05870.
